# Histidine metabolism - Zea mays (maize)
KEGG pathway zma00340
Organism: Zea mays (maize) (Eukaryotes > Plants > Monocots > Grass family)
Genes are placed on KEGG's reference pathway by orthology. The organism may not use every step.
Class: Metabolism > Amino acid metabolism

## Histidine biosynthesis, PRPP => histidine (module M00026, complete in this genome)
Step 1: 5-Phospho-alpha-D-ribose 1-diphosphate <=> 1-(5-Phospho-D-ribosyl)-ATP. 1-(5-Phospho-D-ribosyl)-ATP + Diphosphate <=> ATP + 5-Phospho-alpha-D-ribose 1-diphosphate (R01071, EC 2.4.2.17). Catalysed by ATP phosphoribosyltransferase: 100193253.
Step 2: 1-(5-Phospho-D-ribosyl)-ATP => Phosphoribosyl-AMP. 1-(5-Phospho-D-ribosyl)-ATP + H2O <=> Phosphoribosyl-AMP + Diphosphate (R04035, EC 3.6.1.31). Catalysed by phosphoribosyl-AMP cyclohydrolase / phosphoribosyl-ATP pyrophosphohydrolase: 100284200.
Step 3: Phosphoribosyl-AMP => 5-(5-Phospho-D-ribosylaminoformimino)-1-(5-phosphoribosyl)-imidazole-4-carboxamide. Phosphoribosyl-AMP + H2O <=> 5-(5-Phospho-D-ribosylaminoformimino)-1-(5-phosphoribosyl)-imidazole-4-carboxamide (R04037, EC 3.5.4.19). Catalysed by phosphoribosyl-AMP cyclohydrolase / phosphoribosyl-ATP pyrophosphohydrolase: 100284200.
Step 4: 5-(5-Phospho-D-ribosylaminoformimino)-1-(5-phosphoribosyl)-imidazole-4-carboxamide <=> N-(5'-Phospho-D-1'-ribulosylformimino)-5-amino-1-(5''-phospho-D-ribosyl)-4-imidazolecarboxamide (R04640, EC 5.3.1.16). Catalysed by phosphoribosylformimino-5-aminoimidazole carboxamide ribotide isomerase: 100284229, 100286090.
Step 5: N-(5'-Phospho-D-1'-ribulosylformimino)-5-amino-1-(5''-phospho-D-ribosyl)-4-imidazolecarboxamide => D-erythro-1-(Imidazol-4-yl)glycerol 3-phosphate. N-(5'-Phospho-D-1'-ribulosylformimino)-5-amino-1-(5''-phospho-D-ribosyl)-4-imidazolecarboxamide + L-Glutamine <=> D-erythro-1-(Imidazol-4-yl)glycerol 3-phosphate + 1-(5'-Phosphoribosyl)-5-amino-4-imidazolecarboxamide + L-Glutamate (R04558, EC 4.3.2.10). Catalysed by imidazole glycerol-phosphate synthase: 100501537, 103640234.
Step 6: D-erythro-1-(Imidazol-4-yl)glycerol 3-phosphate => 3-(Imidazol-4-yl)-2-oxopropyl phosphate. D-erythro-1-(Imidazol-4-yl)glycerol 3-phosphate <=> 3-(Imidazol-4-yl)-2-oxopropyl phosphate + H2O (R03457, EC 4.2.1.19). Catalysed by imidazoleglycerol-phosphate dehydratase: 100194281.
Step 7: 3-(Imidazol-4-yl)-2-oxopropyl phosphate <=> L-Histidinol phosphate. L-Histidinol phosphate + 2-Oxoglutarate <=> 3-(Imidazol-4-yl)-2-oxopropyl phosphate + L-Glutamate (R03243, EC 2.6.1.9). Catalysed by histidinol-phosphate aminotransferase: 100191987.
Step 8: L-Histidinol phosphate => L-Histidinol. L-Histidinol phosphate + H2O <=> L-Histidinol + Orthophosphate (R03013, EC 3.1.3.15). Catalysed by inositol-phosphate phosphatase / L-galactose 1-phosphate phosphatase / histidinol-phosphatase: 100280816.
Step 9: L-Histidinol => L-Histidinal. L-Histidinol + NAD+ <=> L-Histidinal + NADH + H+ (R03012, EC 1.1.1.23). Catalysed by histidinol dehydrogenase: 100284964.
Step 10: L-Histidinal => L-Histidine. L-Histidinal + H2O + NAD+ <=> L-Histidine + NADH + H+ (R01163, EC 1.1.1.23). Catalysed by histidinol dehydrogenase: 100284964.

## Further reactions
Imidazole-4-acetaldehyde => Imidazole-4-acetate. Imidazole-4-acetaldehyde + NAD+ + H2O <=> Imidazole-4-acetate + NADH + H+ (R04065, EC 1.2.1.3). Catalysed by aldehyde dehydrogenase (NAD+): 100280692, 100281700, 100284774, 100285809, 100382449, 542567, 732806; aldehyde dehydrogenase family 7 member A1: 100282748.
Carnosine => beta-Alanyl-N(pi)-methyl-L-histidine. S-Adenosyl-L-methionine + Carnosine <=> S-Adenosyl-L-homocysteine + beta-Alanyl-N(pi)-methyl-L-histidine (R02144, EC 2.1.1.22). Catalysed by carnosine N-methyltransferase: 100381551.

## Modules complete in this genome
Histidine biosynthesis, PRPP => histidine (M00026)
